# Cyp19a1
Organism: Mus musculus (translated from human by orthology)
Evidence: text mining, prediction, high-throughput screens or automatic expansion of pathway diagrams; not curated as such by hand
Identifier: P28649
Protein name: Aromatase

Text-mined or predicted regulation:
- Ar (Androgen receptor) represses transcription of Cyp19a1 [ExTRI, GEREDB, HTRIdb, RegNetwork, TRED, DoRothEA confidence D; PMID 10940736, 11427738, 12600681, 17520059, 2289019, 20610535]
- Snai1 (Zinc finger protein SNAI1) induces transcription of Cyp19a1 [ExTRI; PMID 11245431, 11850205, 15955695, 16766568]
- Dnmt1 (DNA (cytosine-5)-methyltransferase 1) induces transcription of Cyp19a1 [ExTRI; PMID 20082704, 20214950, 21392518]
- Pitx2 (Pituitary homeobox 2) induces transcription of Cyp19a1 [ExTRI; PMID 12700195, 12914527, 14623530]
- Atf2 (Cyclic AMP-dependent transcription factor ATF-2) induces transcription of Cyp19a1 [ExTRI; PMID 12520731, 21393445]
- Crem (cAMP-responsive element modulator) represses transcription of Cyp19a1 [GEREDB; PMID 14656211, 16946004]
- Egr2 (E3 SUMO-protein ligase EGR2) induces transcription of Cyp19a1 [ExTRI; PMID 23338760, 23485457]
- Gata4 (Transcription factor GATA-4) induces transcription of Cyp19a1 [ExTRI; PMID 17227882, 22245270]
- Nr4a1 (Nuclear receptor subfamily 4 group A member 1) represses transcription of Cyp19a1 [ExTRI, GEREDB; PMID 15486232, 17574328]
- Ahr induces transcription of Cyp19a1 [ExTRI; PMID 20823264]
- Dmrt1 (Doublesex- and mab-3-related transcription factor 1) induces transcription of Cyp19a1 [ExTRI; PMID 20056824]
- Egr3 (Early growth response protein 3) induces transcription of Cyp19a1 [ExTRI; PMID 23485457]
- Esrrg (Estrogen-related receptor gamma) induces transcription of Cyp19a1 [ExTRI; PMID 21757507]
- Gcm1 (Chorion-specific transcription factor GCMa) induces transcription of Cyp19a1 [GEREDB; PMID 12017545]
- Junb (Transcription factor JunB) induces transcription of Cyp19a1 [ExTRI; PMID 21393445]
- Jund (Transcription factor JunD) induces transcription of Cyp19a1 [ExTRI; PMID 21393445]
- Lhx2 (LIM/homeobox protein Lhx2) induces transcription of Cyp19a1 [ExTRI; PMID 22734700]
- Ncor1 induces transcription of Cyp19a1 [ExTRI; PMID 23846226]
- Nr0b2 (Nuclear receptor subfamily 0 group B member 2) represses transcription of Cyp19a1 [ExTRI, GEREDB; PMID 14593077]
- Nr1h4 (Bile acid receptor) induces transcription of Cyp19a1 [ExTRI; PMID 20026603]
- Nr2f2 (COUP transcription factor 2) induces transcription of Cyp19a1 [ExTRI; PMID 11973645]
- Nr4a2 (Nuclear receptor subfamily 4 group A member 2) represses transcription of Cyp19a1 [ExTRI, GEREDB; PMID 15486232]
- Nr4a3 (Nuclear receptor subfamily 4 group A member 3) induces transcription of Cyp19a1 [ExTRI; PMID 15486232]
- Ssrp1 (FACT complex subunit SSRP1) induces transcription of Cyp19a1 [ExTRI; PMID 15459115]
- Vdr (Vitamin D3 receptor) induces transcription of Cyp19a1 [ExTRI, PAZAR, ReMap, DoRothEA confidence B; PMID 23085504]
- Znf354c (Zinc finger protein 354C) induces transcription of Cyp19a1 [ExTRI; PMID 16766568]
- Transcription factors without a cited paper, each regulates transcription of Cyp19a1: Cebpg [JASPAR, ReMap, DoRothEA confidence C]; Ctcf, Foxa1, Gata3, Hnf4a, Spi1, Tal1, Tfap2c [PAZAR, DoRothEA confidence D]; Nfe2l1, Nfkb2 [ReMap, DoRothEA confidence D]; Rara [RegNetwork, TRED, DoRothEA confidence D]